# SPRED1
Organism: Homo sapiens
Evidence: text mining, prediction, high-throughput screens or automatic expansion of pathway diagrams; not curated as such by hand
Identifier: Q7Z699
Protein name: Sprouty-related, EVH1 domain-containing protein 1

Text-mined or predicted regulation:
E2F4 (Transcription factor E2F4) regulates transcription of SPRED1 [HTRIdb, PAZAR, DoRothEA confidence D; PMID 17531812]
Transcription factors without a cited paper, each regulates transcription of SPRED1: CEBPA, CTCF, E2F1, EGR1, FOS, FOXA1, GATA2, GATA3, HNF4A, MITF, SOX2, TFAP2C, ZNF263 [PAZAR, DoRothEA confidence D]; EOMES, HBP1, PAX6, SOX9 [ReMap, DoRothEA confidence D]; ETS1, RUNX1, STAT1 [ARACNe-GTEx, PAZAR, DoRothEA confidence D]